D-alanine biosynthesis in Limoniibacter endophyticus

Class: Amino-acid biosynthesis. Proteins placed by automatic annotation (unreviewed entries).

Sub-pathway: D-alanine from L-alanine
Step 1 of 1: alanine racemase (EC 5.1.1.1). Genes: dadB (GCM10010136_20720, A0A8J3GHK6)
  L-alanine = D-alanine [RHEA:20249]
